Succinyl-CoA degradation in Sparassis crispa

Class: Ketone metabolism. Proteins placed by automatic annotation (unreviewed entries).

Sub-pathway: acetoacetyl-CoA from succinyl-CoA
Step 1 of 1: 3-oxoacid CoA-transferase (EC 2.8.3.5). Genes: SCP_0404440 (A0A401GIQ5)
  a 3-oxo acid + succinyl-CoA = a 3-oxoacyl-CoA + succinate [RHEA:24564]
